# Nicotinate and nicotinamide metabolism - Magnetovirga frankeli
KEGG pathway mfra00760
Organism: Magnetovirga frankeli (Prokaryotes > Bacteria > other Gammaproteobacteria > Magnetovirga)
The steps and any description are KEGG's general ones. This genome's genes are matched to them by orthology.
Only part of this genome's gene assignments is listed here.
Class: Metabolism > Metabolism of cofactors and vitamins

NAD biosynthesis, aspartate => quinolinate => NAD (module M00115, partly present)
1. L-Aspartate => Iminoaspartate. L-Aspartate + Oxygen <=> Iminoaspartate + Hydrogen peroxide (R00481, EC 1.4.3.16). Catalysed by L-aspartate oxidase: nadB (D5125_13895).
2. Iminoaspartate => Quinolinate. Quinolinate + 2 H2O + Orthophosphate <=> Iminoaspartate + Glycerone phosphate (R04292, EC 2.5.1.72). Catalysed by quinolinate synthase: nadA (D5125_05250).
3. Quinolinate => Nicotinate D-ribonucleotide. Nicotinate D-ribonucleotide + Diphosphate + CO2 <=> Quinolinate + 5-Phospho-alpha-D-ribose 1-diphosphate (R03348, EC 2.4.2.19). Catalysed by nicotinate-nucleotide pyrophosphorylase (carboxylating): nadC (D5125_01385).
4. Nicotinate D-ribonucleotide <=> Deamino-NAD+. ATP + Nicotinate D-ribonucleotide <=> Diphosphate + Deamino-NAD+ (R03005, EC 2.7.7.18). Catalysed by nicotinate-nucleotide adenylyltransferase: nadD (D5125_04495).
5. Deamino-NAD+ => NAD+. Reaction R00189 or R00257.

Further reactions
* Nicotinate D-ribonucleotide => Nicotinate D-ribonucleoside. Nicotinate D-ribonucleotide + H2O <=> Nicotinate D-ribonucleoside + Orthophosphate (R03346, EC 3.1.3.5). Catalysed by 5'/3'-nucleotidase: surE (D5125_12375).
* Nicotinamide D-ribonucleotide <=> NAD+. ATP + Nicotinamide D-ribonucleotide <=> Diphosphate + NAD+ (R00137, EC 2.7.7.18). Catalysed by nicotinate-nucleotide adenylyltransferase: nadD.
* Nicotinamide D-ribonucleotide => Nicotinamide-beta-riboside. Nicotinamide D-ribonucleotide + H2O <=> Nicotinamide-beta-riboside + Orthophosphate (R02323, EC 3.1.3.5). Catalysed by 5'/3'-nucleotidase: surE.
